# RNA biosynthesis > transcriptional regulation > transcription factor (TCX/CPP)

Organism: Lactuca sativa
Source: MapMan bin assignment (PLAZA 5.0)

Genes assigned to this bin (5):
Lsat_1_v5_gn_5_104381, Lsat_1_v5_gn_5_31600, Lsat_1_v5_gn_6_22281, Lsat_1_v5_gn_7_42100, Lsat_1_v5_gn_8_105060

Identifier: 15.5.9
Parent bin: RNA biosynthesis > transcriptional regulation
